9541 (GEMsforTrophicLevels): Glycosphingolipid biosynthesis-ganglio series
Organism: Macaca fascicularis
35 reactions and 23 genes.

reaction | equation | compartment | EC | gene rule | PMID
HMR_0815: (N-Acetylneuraminyl)-Galactosylglucosylceramide N-Acetylgalactosaminyltransferase | LacCer pool + UDP-N-acetyl-D-galactosamine → GA2 + H+ + UDP | cytosol | 2.4.1.92 | B4GALNT1 | -
HMR_0816: Ganglioside Galactosyltransferase | GA2 + UDP-galactose → GA1 + H+ + UDP | cytosol | 2.4.1.62 | B3GALT4 | -
HMR_0817: Beta-Galactoside Alpha-2, 3-Sialyltransferase | CMP-N-acetylneuraminate + GA1 → CMP + GM1b + H+ | cytosol | 2.4.99.4 | ST3GAL2 or ST3GAL1 or ST3GAL4 | -
HMR_0822: HMR 0822 | CMP-N-acetylneuraminate + GM1b → CMP + GD1c + H+ | cytosol | 2.4.99.- | ST8SIA5 | -
HMR_0823: HMR 0823 | CMP-N-acetylneuraminate + GM1b → CMP + GD1a + H+ | cytosol | 2.4.99.-, 2.4.99.7 | ST6GALNAC3 or ST6GALNAC5 | -
HMR_0838 | GD1a + H2O → GM1 + N-acetylneuraminate | cytosol | 3.2.1.18 | NEU4 or NEU3 or NEU2 or NEU1 | -
HMR_0830: Beta-Galactosidase | GM1 + H2O → galactose + GM2 | cytosol | 3.2.1.23 | GLB1L and GLB1 and LCT and TMPPE | -
HMR_0828: Beta-N-Acetylhexosaminidase | GM2 + H2O → GM3 + N-acetylgalactosamine | cytosol | 3.2.1.52 | HEXB or HEXA or HEXD | -
HMR_0825: Exo-Alpha-Sialidase | GM3 + H2O → LacCer pool + N-acetylneuraminate | cytosol | 3.2.1.18 | NEU4 or NEU3 or NEU2 or NEU1 | -
HMR_0824: Lactosylceramide Alpha-2, 3-Sialyltransferase | CMP-N-acetylneuraminate + LacCer pool → CMP + GM3 + H+ | cytosol | 2.4.99.9 | ST3GAL5 | -
HMR_0827: (N-Acetylneuraminyl)-Galactosylglucosylceramide N-Acetylgalactosaminyltransferase | GM3 + UDP-N-acetyl-D-galactosamine → GM2 + H+ + UDP | cytosol | 2.4.1.92 | B4GALNT1 | -
HMR_0829: Ganglioside Galactosyltransferase | GM2 + UDP-galactose → GM1 + H+ + UDP | cytosol | 2.4.1.62 | B3GALT4 | -
HMR_0837: Beta-Galactoside Alpha-2, 3-Sialyltransferase | CMP-N-acetylneuraminate + GM1 → CMP + GD1a + H+ | cytosol | 2.4.99.4 | ST3GAL2 or ST3GAL1 or ST3GAL4 | -
HMR_0839: HMR 0839 | CMP-N-acetylneuraminate + GD1a → CMP + GT1a + H+ | cytosol | 2.4.99.- | ST8SIA5 | -
HMR_0854: Alpha-N-Acetylneuraminate Alpha-2, 8-Sialyltransferase | CMP-N-acetylneuraminate + GT1a → CMP + GQ1b + H+ | cytosol | 2.4.99.8 | ST8SIA1 | -
HMR_0847: Exo-Alpha-Sialidase | GQ1b + H2O → GT1b + N-acetylneuraminate | cytosol | 3.2.1.18 | NEU4 or NEU3 or NEU2 or NEU1 | -
HMR_0845 | GT1b + H2O → GD1b + N-acetylneuraminate | cytosol | 3.2.1.18 | NEU4 or NEU3 or NEU2 or NEU1 | -
HMR_0844: Beta-Galactoside Alpha-2, 3-Sialyltransferase | CMP-N-acetylneuraminate + GD1b → CMP + GT1b + H+ | cytosol | 2.4.99.4 | ST3GAL2 or ST3GAL1 or ST3GAL4 | -
HMR_0846: HMR 0846 | CMP-N-acetylneuraminate + GT1b → CMP + GQ1b + H+ | cytosol | 2.4.99.- | ST8SIA5 | -
HMR_0853: Alpha-N-Acetylneuraminate Alpha-2, 8-Sialyltransferase | CMP-N-acetylneuraminate + GD1a → CMP + GT1b + H+ | cytosol | 2.4.99.8 | ST8SIA1 | -
HMR_0852: Alpha-N-Acetylneuraminate Alpha-2, 8-Sialyltransferase | CMP-N-acetylneuraminate + GM1 → CMP + GD1b + H+ | cytosol | 2.4.99.8 | ST8SIA1 | -
HMR_0850 | GM2 + H2O → GA2 + N-acetylneuraminate | cytosol | 3.2.1.18 | NEU4 or NEU3 or NEU2 or NEU1 | -
HMR_0821: Beta-N-Acetylhexosaminidase | GA2 + H2O → LacCer pool + N-acetylgalactosamine | cytosol | 3.2.1.52 | HEXB or HEXA or HEXD | -
HMR_0928 | LacCer pool + PAPS ⇌ lactosylceramide sulfate + PAP | cytosol | 2.8.2.11 | GAL3ST1 | 1330860
HMR_0849: Lactosylceramide Alpha-2, 3-Sialyltransferase | CMP-N-acetylneuraminate + GA2 → CMP + GM2 + H+ | cytosol | 2.4.99.9 | ST3GAL5 or ST6GALNAC2 | -
HMR_0851: Alpha-N-Acetylneuraminate Alpha-2, 8-Sialyltransferase | CMP-N-acetylneuraminate + GM2 → CMP + GD2 + H+ | cytosol | 2.4.99.8 | ST8SIA1 | -
HMR_0843: Ganglioside Galactosyltransferase | GD2 + UDP-galactose → GD1b + H+ + UDP | cytosol | 2.4.1.62 | B3GALT4 | -
HMR_0841: Alpha-N-Acetylneuraminate Alpha-2, 8-Sialyltransferase | CMP-N-acetylneuraminate + GM3 → CMP + GD3 + H+ | cytosol | 2.4.99.8 | ST8SIA1 | -
HMR_0842: (N-Acetylneuraminyl)-Galactosylglucosylceramide N-Acetylgalactosaminyltransferase | GD3 + UDP-N-acetyl-D-galactosamine → GD2 + H+ + UDP | cytosol | 2.4.1.92 | B4GALNT1 | -
HMR_0855: Alpha-N-Acetylneuraminate Alpha-2, 8-Sialyltransferase | CMP-N-acetylneuraminate + GD3 → CMP + GT3 + H+ | cytosol | 2.4.99.8, 2.4.99.- | ST8SIA5 or ST8SIA1 | -
HMR_0856 | GT3 + UDP-N-acetyl-D-galactosamine → GT2 + H+ + UDP | cytosol | 2.4.1.92 | B4GALNT1 | -
HMR_0857 | GT2 + UDP-galactose → GT1c + H+ + UDP | cytosol | 2.4.1.62 | B3GALT4 | -
HMR_0858 | CMP-N-acetylneuraminate + GT1c → CMP + GQ1c + H+ | cytosol | - | ST6GALNAC2 | -
HMR_0819: Beta-Galactosidase | GA1 + H2O → GA2 + galactose | cytosol | 3.2.1.23 | GLB1L and GLB1 and LCT and TMPPE | -
HMR_0820: Lactosylceramide Alpha-2, 3-Sialyltransferase | CMP-N-acetylneuraminate + GA1 → CMP + GM1 + H+ | cytosol | 2.4.99.9 | ST3GAL5 | -

Genes: B4GALNT1, B3GALT4, ST3GAL2, ST3GAL1, ST3GAL4, GLB1L, GLB1, LCT, TMPPE, ST3GAL5, HEXB, HEXA, HEXD, ST8SIA5, ST6GALNAC3, ST6GALNAC5, NEU4, NEU3, NEU2, NEU1, ST8SIA1, ST6GALNAC2, GAL3ST1